# Glycerolipid metabolism - Anaerocellum danielii
KEGG pathway cdan00561
Organism: Anaerocellum danielii (Prokaryotes > Bacteria > other Bacillota > Anaerocellum)
Derived from the reference map by orthology, which does not show that the pathway is active here.
Class: Metabolism > Lipid metabolism

Reactions:
* 1-Acyl-sn-glycerol 3-phosphate => Phosphatidate. Phosphatidate + CoA <=> 1-Acyl-sn-glycerol 3-phosphate + Acyl-CoA (R02241, EC 2.3.1.51). Catalysed by 1-acyl-sn-glycerol-3-phosphate acyltransferase: SOJ16_001283.
* Acyl phosphate + sn-Glycerol 3-phosphate => 1-Acyl-sn-glycerol 3-phosphate. Acyl phosphate + sn-Glycerol 3-phosphate <=> 1-Acyl-sn-glycerol 3-phosphate + Orthophosphate (R12241, EC 2.3.1.275). Catalysed by acyl phosphate:glycerol-3-phosphate acyltransferase: SOJ16_000173, plsY (SOJ16_000739), SOJ16_002301.
* 1,2-Diacyl-sn-glycerol => Phosphatidate. ATP + 1,2-Diacyl-sn-glycerol <=> ADP + Phosphatidate (R02240, EC 2.7.1.107). Catalysed by diacylglycerol kinase (ATP): SOJ16_001231.
* 1,2-Diacyl-sn-glycerol => 3-D-Glucosyl-1,2-diacylglycerol. UDP-glucose + 1,2-Diacyl-sn-glycerol <=> UDP + 3-D-Glucosyl-1,2-diacylglycerol (R02689, EC 2.4.1.315). Catalysed by processive 1,2-diacylglycerol beta-glucosyltransferase: SOJ16_001794.
* 3-D-Glucosyl-1,2-diacylglycerol => Diglucosyldiacylglycerol. 3-D-Glucosyl-1,2-diacylglycerol + UDP-glucose <=> Diglucosyldiacylglycerol + UDP (R04377, EC 2.4.1.315). Catalysed by processive 1,2-diacylglycerol beta-glucosyltransferase: SOJ16_001794.
* Digalactosyl-diacylglycerol => 1,2-Diacyl-3-beta-D-galactosyl-sn-glycerol. Digalactosyl-diacylglycerol + H2O <=> 1,2-Diacyl-3-beta-D-galactosyl-sn-glycerol + D-Galactose (R04470, EC 3.2.1.22). Catalysed by alpha-galactosidase: SOJ16_001059; alpha-galactosidase: SOJ16_000418.
* D-Glycerate => 2-Phospho-D-glycerate. D-Glycerate + ATP <=> 2-Phospho-D-glycerate + ADP (R08572, EC 2.7.1.165). Catalysed by glycerate 2-kinase: SOJ16_002172.
* Acyl-[acyl-carrier protein] => Acyl phosphate. Acyl-[acyl-carrier protein] + Orthophosphate <=> Acyl phosphate + Acyl-carrier protein (R12240, EC 2.3.1.274). Catalysed by phosphate acyltransferase: plsX (SOJ16_001101).
